Pathway: Bacterial secretion system - Mongoliitalea daihaiensis
KEGG pathway mda03070
Organism: Mongoliitalea daihaiensis (Prokaryotes > Bacteria > Bacteroidota > Mongoliitalea)
Projected from a reference pathway through KEGG orthologs, so not all of it need apply to this organism.
Class: Environmental Information Processing > Membrane transport

Genes:
IPZ59_07710: TolC family protein [K12340]
IPZ59_08595: TolC family protein [K12340]
IPZ59_10925: TolC family protein [K12340]
IPZ59_11830: TolC family protein [K12340]
secDF (IPZ59_06400): protein translocase subunit SecDF [K12257]
secE (IPZ59_09075): preprotein translocase subunit SecE [K03073]
secG (IPZ59_12020): preprotein translocase subunit SecG [K03075]
secY (IPZ59_09240): preprotein translocase subunit SecY [K03076]
yajC (IPZ59_03150): preprotein translocase subunit YajC [K03210]
yidC (IPZ59_12635): membrane protein insertase YidC [K03217]
secA (IPZ59_03550): preprotein translocase subunit SecA [K03070; EC 7.4.2.8]
ftsY (IPZ59_07995): signal recognition particle-docking protein FtsY [K03110]
ffh (IPZ59_16605): signal recognition particle protein [K03106; EC 3.6.5.4]
IPZ59_10715: twin-arginine translocase TatA/TatE family subunit [K03116]
tatC (IPZ59_09440): twin-arginine translocase subunit TatC [K03118]
